L-serine biosynthesis in Nonomuraea rhodomycinica

Class: Amino-acid biosynthesis. Proteins placed by automatic annotation (unreviewed entries).

Sub-pathway: L-serine from 3-phospho-D-glycerate
Step 1 of 3: phosphoglycerate dehydrogenase (EC 1.1.1.95); 2-oxoglutarate reductase (EC 1.1.1.399). Genes: HT134_34950 (A0A7Y6IVR2)
  (2R)-3-phosphoglycerate + NAD(+) = 3-phosphooxypyruvate + NADH + H(+) [RHEA:12641]
  (R)-2-hydroxyglutarate + NAD(+) = 2-oxoglutarate + NADH + H(+) [RHEA:49612]
Step 2 of 3: phosphoserine transaminase (EC 2.6.1.52). Genes: serC (HT134_37310, A0A7Y6IX72)
  O-phospho-L-serine + 2-oxoglutarate = 3-phosphooxypyruvate + L-glutamate [RHEA:14329]
  4-(phosphooxy)-L-threonine + 2-oxoglutarate = (R)-3-hydroxy-2-oxo-4-phosphooxybutanoate + L-glutamate [RHEA:16573]
Step 3 of 3: phosphoserine phosphatase (EC 3.1.3.3). Genes: serB (HT134_32220, A0A7Y6IVD3)
  O-phospho-D-serine + H2O = D-serine + phosphate [RHEA:24873]
  O-phospho-L-serine + H2O = L-serine + phosphate [RHEA:21208]
